Organism: Alicyclobacillus acidocaldarius subsp. acidocaldarius DSM 446. Proteins placed by automatic annotation (unreviewed entries).

Member: triose-phosphate isomerase (EC 5.3.1.1). Genes: tpiA (Aaci_0742, C8WU23)
  D-glyceraldehyde 3-phosphate = dihydroxyacetone phosphate [RHEA:18585]

Pathway: gluconeogenesis (carbohydrate biosynthesis) in Alicyclobacillus acidocaldarius subsp. acidocaldarius DSM 446.
